Arachidonic acid metabolism - Cyanidioschyzon merolae
KEGG pathway cme00590
Organism: Cyanidioschyzon merolae (Eukaryotes > Plants > Red algae > Bangiophyceae)
Projected from a reference pathway through KEGG orthologs, so not all of it need apply to this organism.
Class: Metabolism > Lipid metabolism

## Reactions
* Phosphatidylcholine <=> Arachidonate. Phosphatidylcholine + H2O <=> 1-Acyl-sn-glycero-3-phosphocholine + Arachidonate (R01317, EC 3.1.1.4). Catalysed by TAG lipase / steryl ester hydrolase / phospholipase A2 / LPA acyltransferase: CYME_CMJ049C.
* Prostaglandin H2 <=> Prostaglandin E2 (R02265, EC 5.3.99.3). Catalysed by microsomal prostaglandin-E synthase 2: CYME_CMH214C, CYME_CMM110C.
* Prostaglandin E2 => Prostaglandin F2alpha. Prostaglandin F2alpha + NADP+ <=> Prostaglandin E2 + NADPH + H+ (R02581, EC 1.1.1.184, 1.1.1.189). Catalysed by carbonyl reductase 1: CYME_CMR042C.
